Tetrahydrofolate interconversion in Lentilactobacillus kisonensis DSM 19906 = JCM 15041

Class: One-carbon metabolism. Proteins placed by automatic annotation (unreviewed entries).

Member: glycine hydroxymethyltransferase (EC 2.1.2.1). Genes: glyA (FC98_GL000611, A0A0R1NMW5)
  (6R)-5,10-methylene-5,6,7,8-tetrahydrofolate + glycine + H2O = (6S)-5,6,7,8-tetrahydrofolate + L-serine [RHEA:15481]
Member: methylenetetrahydrofolate reductase (NADH) (EC 1.5.1.54); methylenetetrahydrofolate reductase [NAD(P)H] (EC 1.5.1.20). Genes: FC98_GL000760 (A0A0R1NUS8)
  (6S)-5-methyl-5,6,7,8-tetrahydrofolate + NAD(+) = (6R)-5,10-methylene-5,6,7,8-tetrahydrofolate + NADH + H(+) [RHEA:19821]
Member: formate--tetrahydrofolate ligase (EC 6.3.4.3). Genes: fhs (FC98_GL000139, A0A0R1P0E3)
  (6S)-5,6,7,8-tetrahydrofolate + formate + ATP = (6R)-10-formyltetrahydrofolate + ADP + phosphate [RHEA:20221]
Member: methenyltetrahydrofolate cyclohydrolase (EC 3.5.4.9); methylenetetrahydrofolate dehydrogenase (NADP(+)) (EC 1.5.1.5). Genes: folD (FC98_GL000203, A0A0R1NYU3)
  (6R)-5,10-methenyltetrahydrofolate + H2O = (6R)-10-formyltetrahydrofolate + H(+) [RHEA:23700]
  (6R)-5,10-methylene-5,6,7,8-tetrahydrofolate + NADP(+) = (6R)-5,10-methenyltetrahydrofolate + NADPH [RHEA:22812]
